A KEGG organism pathway
Organism: Dermatophilus congolensis (Prokaryotes > Bacteria > Actinomycetota > Dermatophilus)
Genes are placed on KEGG's reference pathway by orthology. The organism may not use every step.

## Reaction sequence 1
1. Tetrahydrofolate <=> 5,10-Methylenetetrahydrofolate. 5,10-Methylenetetrahydrofolate + Glycine + H2O <=> Tetrahydrofolate + L-Serine (R00945, EC 2.1.2.1). Catalysed by glycine hydroxymethyltransferase: glyA (SAMEA4475696_1013).
2. 5,10-Methylenetetrahydrofolate <=> 5,10-Methenyltetrahydrofolate. 5,10-Methylenetetrahydrofolate + NADP+ <=> 5,10-Methenyltetrahydrofolate + NADPH (R01220, EC 1.5.1.5). Catalysed by methylenetetrahydrofolate dehydrogenase (NADP+) / methenyltetrahydrofolate cyclohydrolase: folD (SAMEA4475696_0757).
3. 5,10-Methenyltetrahydrofolate <=> 10-Formyltetrahydrofolate. 5,10-Methenyltetrahydrofolate + H2O <=> 10-Formyltetrahydrofolate + H+ (R01655, EC 3.5.4.9). Catalysed by methylenetetrahydrofolate dehydrogenase (NADP+) / methenyltetrahydrofolate cyclohydrolase: folD.
4. 10-Formyltetrahydrofolate <=> Tetrahydrofolate. Tetrahydrofolate + Formate + ATP <=> ADP + Orthophosphate + 10-Formyltetrahydrofolate (R00943, EC 6.3.4.3). Catalysed by formate--tetrahydrofolate ligase: fhs (SAMEA4475696_1220).

## Reaction sequence 2
1. Choline => Betaine aldehyde. Choline + Acceptor <=> Betaine aldehyde + Reduced acceptor (R01025, EC 1.1.99.1). Catalysed by choline dehydrogenase: betA_2 (SAMEA4475696_1217).
2. Betaine aldehyde => Betaine. Betaine aldehyde + NAD+ + H2O <=> Betaine + NADH + 2 H+ (R02565, EC 1.2.1.8). Catalysed by betaine-aldehyde dehydrogenase: prr (SAMEA4475696_0861), gbsA (SAMEA4475696_1216). Alternatively: Betaine aldehyde + NADP+ + H2O <=> Betaine + NADPH + 2 H+ (R02566, EC 1.2.1.8). Catalysed by betaine-aldehyde dehydrogenase: prr, gbsA.

## Reaction sequence 3 (genes listed for only part of it)
1. L-Methionine => S-Adenosyl-L-methionine. Orthophosphate + Diphosphate + S-Adenosyl-L-methionine <=> ATP + L-Methionine + H2O (R00177, EC 2.5.1.6). Catalysed by S-adenosylmethionine synthetase: metK (SAMEA4475696_1270).
2. S-Adenosyl-L-methionine => S-Adenosyl-L-homocysteine. Reaction R04858. No gene is listed for this step.
3. S-Adenosyl-L-homocysteine => L-Homocysteine. S-Adenosyl-L-homocysteine + H2O <=> Adenosine + L-Homocysteine (R00192, EC 3.13.2.1). Catalysed by adenosylhomocysteinase: ahcY (SAMEA4475696_1311).
4. L-Serine + L-Homocysteine => L-Cystathionine. Reaction R01290. No gene is listed for this step.

## Further reactions
* Betaine => N,N-Dimethylglycine. Betaine + L-Homocysteine <=> N,N-Dimethylglycine + L-Methionine (R02821, EC 2.1.1.5). Catalysed by betaine-homocysteine S-methyltransferase: metH_1 (SAMEA4475696_1438).
* 5-Methyltetrahydrofolate <=> Tetrahydrofolate. 5-Methyltetrahydrofolate + L-Homocysteine <=> Tetrahydrofolate + L-Methionine (R00946, EC 2.1.1.13). Catalysed by 5-methyltetrahydrofolate--homocysteine methyltransferase: metH_2 (SAMEA4475696_1722).
* Tetrahydrofolate <=> 5,10-Methylenetetrahydrofolate. [Protein]-S8-aminomethyldihydrolipoyllysine + Tetrahydrofolate <=> Dihydrolipoylprotein + 5,10-Methylenetetrahydrofolate + Ammonia (R04125, EC 2.1.2.10). Catalysed by glycine cleavage system T protein (aminomethyltransferase): gcvT_2 (SAMEA4475696_1830).
* 5,10-Methylenetetrahydrofolate <=> Dihydrofolate. dUMP + 5,10-Methylenetetrahydrofolate <=> Dihydrofolate + dTMP (R02101, EC 2.1.1.45). Catalysed by thymidylate synthase: thyA (SAMEA4475696_1459).
* Dihydrofolate <=> Tetrahydrofolate. Tetrahydrofolate + NAD+ <=> Dihydrofolate + NADH + H+ (R00936, EC 1.5.1.3). Catalysed by dihydrofolate reductase: dhfrIII (SAMEA4475696_1458).
* Dihydrofolate <=> Tetrahydrofolate. Tetrahydrofolate + NADP+ <=> Dihydrofolate + NADPH + H+ (R00939, EC 1.5.1.3). Catalysed by dihydrofolate reductase: dhfrIII.
* 5,10-Methenyltetrahydrofolate => Folinic acid. Folinic acid <=> 5,10-Methenyltetrahydrofolate + H2O (R02300, EC 2.1.2.10). Catalysed by glycine cleavage system T protein (aminomethyltransferase): gcvT_2.
* Folinic acid => 5,10-Methenyltetrahydrofolate. ATP + Folinic acid + H+ <=> ADP + Orthophosphate + 5,10-Methenyltetrahydrofolate (R02301, EC 6.3.3.2). Catalysed by 5-formyltetrahydrofolate cyclo-ligase: SAMEA4475696_0083.
* 5,10-Methenyltetrahydrofolate => Tetrahydrofolate. 5'-Phosphoribosylglycinamide + 5,10-Methenyltetrahydrofolate + H2O <=> 5'-Phosphoribosyl-N-formylglycinamide + Tetrahydrofolate (R04326, EC 2.1.2.2). Catalysed by phosphoribosylglycinamide formyltransferase 1: purN (SAMEA4475696_0754).
* 10-Formyltetrahydrofolate <=> Tetrahydrofolate. 10-Formyltetrahydrofolate + 5'-Phosphoribosylglycinamide <=> Tetrahydrofolate + 5'-Phosphoribosyl-N-formylglycinamide (R04325, EC 2.1.2.2). Catalysed by phosphoribosylglycinamide formyltransferase 1: purN.
* 10-Formyltetrahydrofolate <=> Tetrahydrofolate. 10-Formyltetrahydrofolate + 1-(5'-Phosphoribosyl)-5-amino-4-imidazolecarboxamide <=> Tetrahydrofolate + 1-(5'-Phosphoribosyl)-5-formamido-4-imidazolecarboxamide (R04560, EC 2.1.2.3). Catalysed by phosphoribosylaminoimidazolecarboxamide formyltransferase / IMP cyclohydrolase: purH (SAMEA4475696_0755).
* Folate => Tetrahydrofolate. Tetrahydrofolate + 2 NAD+ <=> Folate + 2 NADH + 2 H+ (R00937, EC 1.5.1.3). Catalysed by dihydrofolate reductase: dhfrIII.
* Folate => Tetrahydrofolate. Tetrahydrofolate + 2 NADP+ <=> Folate + 2 NADPH + 2 H+ (R00940, EC 1.5.1.3). Catalysed by dihydrofolate reductase: dhfrIII.
* Folate <=> Dihydrofolate. Dihydrofolate + NAD+ <=> Folate + NADH + H+ (R02235, EC 1.5.1.3). Catalysed by dihydrofolate reductase: dhfrIII.
* Folate <=> Dihydrofolate. Dihydrofolate + NADP+ <=> Folate + NADPH + H+ (R02236, EC 1.5.1.3). Catalysed by dihydrofolate reductase: dhfrIII.

## Other genes on the map
* gcvP (SAMEA4475696_1672): Glycine dehydrogenase [decarboxylating] [K00281; EC 1.4.4.2]
* pdhD (SAMEA4475696_1251): Dihydrolipoyl dehydrogenase [K00382; EC 1.8.1.4]
* lpd (SAMEA4475696_1979): Dihydrolipoyl dehydrogenase [K00382; EC 1.8.1.4]
* gcvH (SAMEA4475696_1667): Glycine cleavage system H protein [K02437]

The pathway described above: One carbon pool by folate - Dermatophilus congolensis
KEGG pathway dco00670
Class: Metabolism > Metabolism of cofactors and vitamins

## Modules complete in this genome
* C1-unit interconversion, prokaryotes (M00140)
* Betaine biosynthesis, choline => betaine (M00555)
* Glycine cleavage system (M00621)
